Pathway: Phenylalanine, tyrosine and tryptophan biosynthesis - Comamonas sediminis
KEGG pathway csen00400
Organism: Comamonas sediminis (Prokaryotes > Bacteria > Betaproteobacteria > Comamonas)
Projected from a reference pathway through KEGG orthologs, so not all of it need apply to this organism.
Class: Metabolism > Amino acid metabolism

Shikimate pathway, phosphoenolpyruvate + erythrose-4P => chorismate (module M00022, complete in this genome)
(1) Phosphoenolpyruvate + D-Erythrose 4-phosphate => 2-Dehydro-3-deoxy-D-arabino-heptonate 7-phosphate. Phosphoenolpyruvate + D-Erythrose 4-phosphate + H2O <=> 2-Dehydro-3-deoxy-D-arabino-heptonate 7-phosphate + Orthophosphate (R01826, EC 2.5.1.54). Catalysed by 3-deoxy-7-phosphoheptulonate synthase: ACQYWY_11835, ACQYWY_13305.
(2) 2-Dehydro-3-deoxy-D-arabino-heptonate 7-phosphate => 3-Dehydroquinate. 2-Dehydro-3-deoxy-D-arabino-heptonate 7-phosphate <=> 3-Dehydroquinate + Orthophosphate (R03083, EC 4.2.3.4). Catalysed by 3-dehydroquinate synthase: aroB (ACQYWY_11625).
(3) 3-Dehydroquinate <=> 3-Dehydroshikimate. 3-Dehydroquinate <=> 3-Dehydroshikimate + H2O (R03084, EC 4.2.1.10). Catalysed by 3-dehydroquinate dehydratase II: aroQ (ACQYWY_23325).
(4) 3-Dehydroshikimate <=> Shikimate. Shikimate + NADP+ <=> 3-Dehydroshikimate + NADPH + H+ (R02413, EC 1.1.1.25). Catalysed by shikimate dehydrogenase: aroE (ACQYWY_11865).
(5) Shikimate => Shikimate 3-phosphate. ATP + Shikimate <=> ADP + Shikimate 3-phosphate (R02412, EC 2.7.1.71). Catalysed by shikimate kinase: ACQYWY_11630.
(6) Shikimate 3-phosphate <=> 5-O-(1-Carboxyvinyl)-3-phosphoshikimate. Phosphoenolpyruvate + Shikimate 3-phosphate <=> Orthophosphate + 5-O-(1-Carboxyvinyl)-3-phosphoshikimate (R03460, EC 2.5.1.19). Catalysed by 3-phosphoshikimate 1-carboxyvinyltransferase: ACQYWY_07115.
(7) 5-O-(1-Carboxyvinyl)-3-phosphoshikimate => Chorismate. 5-O-(1-Carboxyvinyl)-3-phosphoshikimate <=> Chorismate + Orthophosphate (R01714, EC 4.2.3.5). Catalysed by chorismate synthase: aroC (ACQYWY_05950).

Tryptophan biosynthesis, chorismate => tryptophan (module M00023, complete in this genome)
(1) Chorismate => Anthranilate. Chorismate + Ammonia <=> Anthranilate + Pyruvate + H2O (R00985, EC 4.1.3.27). Catalysed by anthranilate synthase component I: trpE (ACQYWY_13110); anthranilate synthase component II: ACQYWY_13100. Alternatively: Chorismate + L-Glutamine <=> Anthranilate + Pyruvate + L-Glutamate (R00986, EC 4.1.3.27). Catalysed by anthranilate synthase component I: trpE; anthranilate synthase component II: ACQYWY_13100.
(2) Anthranilate <=> N-(5-Phospho-D-ribosyl)anthranilate. N-(5-Phospho-D-ribosyl)anthranilate + Diphosphate <=> Anthranilate + 5-Phospho-alpha-D-ribose 1-diphosphate (R01073, EC 2.4.2.18). Catalysed by anthranilate phosphoribosyltransferase: trpD (ACQYWY_13090).
(3) N-(5-Phospho-D-ribosyl)anthranilate <=> 1-(2-Carboxyphenylamino)-1-deoxy-D-ribulose 5-phosphate (R03509, EC 5.3.1.24). Catalysed by phosphoribosylanthranilate isomerase: ACQYWY_21110.
(4) 1-(2-Carboxyphenylamino)-1-deoxy-D-ribulose 5-phosphate <=> Indoleglycerol phosphate. 1-(2-Carboxyphenylamino)-1-deoxy-D-ribulose 5-phosphate <=> Indoleglycerol phosphate + CO2 + H2O (R03508, EC 4.1.1.48). Catalysed by indole-3-glycerol phosphate synthase: trpC (ACQYWY_13085).
(5) Indoleglycerol phosphate <=> L-Tryptophan. L-Serine + Indoleglycerol phosphate <=> L-Tryptophan + D-Glyceraldehyde 3-phosphate + H2O (R02722, EC 4.2.1.20). Catalysed by tryptophan synthase alpha chain: trpA (ACQYWY_21100); tryptophan synthase beta chain: trpB (ACQYWY_15135), trpB (ACQYWY_21105).

Phenylalanine biosynthesis, chorismate => phenylpyruvate => phenylalanine (module M00024, complete in this genome)
(1) Chorismate <=> Prephenate (R01715, EC 5.4.99.5). Catalysed by chorismate mutase / prephenate dehydratase: pheA (ACQYWY_07105).
(2) Prephenate => Phenylpyruvate. Prephenate <=> Phenylpyruvate + H2O + CO2 (R01373, EC 4.2.1.51, 4.2.1.91). Catalysed by cyclohexadienyl dehydratase: ACQYWY_05635; chorismate mutase / prephenate dehydratase: pheA.
(3) Phenylpyruvate <=> L-Phenylalanine. L-Phenylalanine + 2-Oxoglutarate <=> Phenylpyruvate + L-Glutamate (R00694, EC 2.6.1.1, 2.6.1.57, 2.6.1.9). Catalysed by aspartate aminotransferase: ACQYWY_06530, ACQYWY_13475; histidinol-phosphate aminotransferase: ACQYWY_08750, hisC (ACQYWY_11385); aromatic-amino-acid transaminase: ACQYWY_04420.

Tyrosine biosynthesis, chorismate => HPP => tyrosine (module M00025, complete in this genome)
(1) Chorismate <=> Prephenate. Reaction R01715 (pheA), as in step 1 of module M00024.
(2) Prephenate <=> 3-(4-Hydroxyphenyl)pyruvate. Prephenate + NAD+ <=> 3-(4-Hydroxyphenyl)pyruvate + CO2 + NADH + H+ (R01728, EC 1.3.1.12). Catalysed by prephenate dehydrogenase: ACQYWY_07110.
(3) 3-(4-Hydroxyphenyl)pyruvate <=> L-Tyrosine. L-Tyrosine + 2-Oxoglutarate <=> 3-(4-Hydroxyphenyl)pyruvate + L-Glutamate (R00734, EC 2.6.1.1, 2.6.1.57, 2.6.1.9). Catalysed by aspartate aminotransferase: ACQYWY_06530, ACQYWY_13475; histidinol-phosphate aminotransferase: ACQYWY_08750, hisC; aromatic-amino-acid transaminase: ACQYWY_04420.

Further reactions
- Prephenate => L-Arogenate. Oxaloacetate + L-Arogenate <=> L-Aspartate + Prephenate (R01731, EC 2.6.1.57). Catalysed by aromatic-amino-acid transaminase: ACQYWY_04420.
- L-Arogenate => L-Phenylalanine. L-Arogenate <=> L-Phenylalanine + H2O + CO2 (R00691, EC 4.2.1.51, 4.2.1.91). Catalysed by cyclohexadienyl dehydratase: ACQYWY_05635; chorismate mutase / prephenate dehydratase: pheA.
- Shikimate <=> 3-Dehydroshikimate. Shikimate + PQQ <=> 3-Dehydroshikimate + PQQH2 (R02415, EC 1.1.5.8). Catalysed by quinate dehydrogenase (quinone): ACQYWY_13805, ACQYWY_19190.
- Indoleglycerol phosphate <=> Indole. Indoleglycerol phosphate <=> Indole + D-Glyceraldehyde 3-phosphate (R02340, EC 4.2.1.20). Catalysed by tryptophan synthase alpha chain: trpA; tryptophan synthase beta chain: trpB.
- Indole => L-Tryptophan. L-Serine + Indole <=> L-Tryptophan + H2O (R00674, EC 4.2.1.20). Catalysed by tryptophan synthase alpha chain: trpA; tryptophan synthase beta chain: trpB.
- L-Phenylalanine => L-Tyrosine. Tetrahydrobiopterin + L-Phenylalanine + Oxygen <=> Dihydrobiopterin + L-Tyrosine + H2O (R01795, EC 1.14.16.1). Catalysed by phenylalanine-4-hydroxylase: phhA (ACQYWY_18580).
- Quinate <=> 3-Dehydroquinate. Quinate + PQQ <=> PQQH2 + 3-Dehydroquinate (R01873, EC 1.1.5.8). Catalysed by quinate dehydrogenase (quinone): ACQYWY_13805, ACQYWY_19190.

Modules complete in this genome
- Shikimate pathway, phosphoenolpyruvate + erythrose-4P => chorismate (M00022)
- Tryptophan biosynthesis, chorismate => tryptophan (M00023)
- Phenylalanine biosynthesis, chorismate => phenylpyruvate => phenylalanine (M00024)
- Tyrosine biosynthesis, chorismate => HPP => tyrosine (M00025)
